Pyrimidine degradation in Candidatus Sumerlaea chitinivorans

Genome GCA_003290465.1 (Other_Bacteria); 2 of 7 orthologous groups present.

- RidA, Enamine deaminase RidA (COG0251; EC 3.5.99.10): BRCON_0844 (AXA35621.1, 140 aa)
- NfnB, Malonic semialdehyde reductase (COG0778; EC 1.1.1.298): BRCON_0974 (AXA35751.1, 197 aa), BRCON_1896 (AXA36673.1, 169 aa)
Not found in this genome: SsuD (COG2141), PncA (COG1335), YdfG (COG4221), RutF (COG1853), UraA (COG2233)
